AMP biosynthesis via de novo pathway in Baia soyae

Class: Purine metabolism. Proteins placed by automatic annotation (unreviewed entries).

Sub-pathway: AMP from IMP
Step 1 of 2: adenylosuccinate synthase (EC 6.3.4.4). Genes: purA (EDD57_10383, A0A4R2RZB7)
  IMP + L-aspartate + GTP = N(6)-(1,2-dicarboxyethyl)-AMP + GDP + phosphate + 2 H(+) [RHEA:15753]
Step 2 of 2: adenylosuccinate lyase (EC 4.3.2.2). Genes: EDD57_1126 (A0A4R2RXC3)
  N(6)-(1,2-dicarboxyethyl)-AMP = fumarate + AMP [RHEA:16853]
  (2S)-2-[5-amino-1-(5-phospho-beta-D-ribosyl)imidazole-4-carboxamido]succinate = 5-amino-1-(5-phospho-beta-D-ribosyl)imidazole-4-carboxamide + fumarate [RHEA:23920]
